AMP biosynthesis via de novo pathway in Mediterraneibacter catenae

Class: Purine metabolism. Proteins placed by automatic annotation (unreviewed entries).

Sub-pathway: AMP from IMP
Step 1 of 2: adenylosuccinate synthase (EC 6.3.4.4). Genes: purA (FNY66_02255, A0A5M9I083)
  IMP + L-aspartate + GTP = N(6)-(1,2-dicarboxyethyl)-AMP + GDP + phosphate + 2 H(+) [RHEA:15753]
Step 2 of 2: adenylosuccinate lyase (EC 4.3.2.2). Genes: FNY66_00140 (A0A5M9I0L4)
  N(6)-(1,2-dicarboxyethyl)-AMP = fumarate + AMP [RHEA:16853]
  (2S)-2-[5-amino-1-(5-phospho-beta-D-ribosyl)imidazole-4-carboxamido]succinate = 5-amino-1-(5-phospho-beta-D-ribosyl)imidazole-4-carboxamide + fumarate [RHEA:23920]
